Protein ubiquitination in Turnix velox

Class: Protein modification. Proteins placed by automatic annotation (unreviewed entries).

Member: small monomeric GTPase (EC 3.6.5.2). Genes: Rab40c (TURVEL_R05929, A0A7L3LCT9)
  GTP + H2O = GDP + phosphate + H(+) [RHEA:19669]
Member: non-specific serine/threonine protein kinase (EC 2.7.11.1). Genes: Dcaf1 (TURVEL_R03232, A0A7L3M279)
  L-threonyl-[protein] + ATP = O-phospho-L-threonyl-[protein] + ADP + H(+) [RHEA:46608]
  L-seryl-[protein] + ATP = O-phospho-L-seryl-[protein] + ADP + H(+) [RHEA:17989]
Other members. Genes: Ubr3 (TURVEL_R06853, A0A7L3KZF7), Asb3 (TURVEL_R07385, A0A7L3KZP8), Uhrf1 (TURVEL_R11985, A0A7L3L060), Spsb1 (TURVEL_R04155, A0A7L3L096), Asb2 (TURVEL_R07856, A0A7L3L1H4), Fbxo31 (TURVEL_R03419, A0A7L3L2C5), Smurf1 (TURVEL_R01857, A0A7L3L2G1), Klhl17 (TURVEL_R09840, A0A7L3L2I9), Siah3 (TURVEL_R01536, A0A7L3L2P8), Asb18 (TURVEL_R09087, A0A7L3L2Q2), Neurl2 (TURVEL_R06977, A0A7L3L305), Spsb4 (TURVEL_R08901, A0A7L3L349), Kctd21 (TURVEL_R09312, A0A7L3L3C4), Fbxo45 (TURVEL_R02475, A0A7L3L3F8), Cbll1 (TURVEL_R03844, A0A7L3L3L8), Dtx3l_0 (TURVEL_R00446, A0A7L3L3Q5), Rnf182_0 (TURVEL_R12422, A0A7L3L3Z1), Nedd4 (TURVEL_R03653, A0A7L3L523), Hectd1 (TURVEL_R03640, A0A7L3L5U2), Wsb1 (TURVEL_R04758, A0A7L3L6E0), Rad18 (TURVEL_R02555, A0A7L3L6N0), Ltn1_1 (TURVEL_R03118, A0A7L3L718), Ltn1_0 (TURVEL_R03117, A0A7L3L7P6), Prpf19 (TURVEL_R05360, A0A7L3L802), Anapc16 (TURVEL_R09194, A0A7L3L832), Mib1 (TURVEL_R07570, A0A7L3L958), Rnf182_1 (TURVEL_R08530, A0A7L3L9C7), Mylip (TURVEL_R11452, A0A7L3LAE2), Siah1 (TURVEL_R12856, A0A7L3LB59), Anapc2 (TURVEL_R08074, A0A7L3LB64), Klhl3 (TURVEL_R07513, A0A7L3LBN1), Ube4b (TURVEL_R12338, A0A7L3LBP4), Rnf43 (TURVEL_R06691, A0A7L3LBS3), Dtx1 (TURVEL_R10042, A0A7L3LBX7), Asb15 (TURVEL_R05851, A0A7L3LCI9), Siah2 (TURVEL_R09391, A0A7L3LCR3), Dcaf13 (TURVEL_R01718, A0A7L3LDK0), Cul1 (TURVEL_R09127, A0A7L3LEF9), Asb11 (TURVEL_R00144, A0A7L3LFC8), Klhl15 (TURVEL_R00539, A0A7L3LFG0), Cbl (TURVEL_R08998, A0A7L3LFJ4), Asb9 (TURVEL_R00138, A0A7L3LG44), Dtx4 (TURVEL_R10318, A0A7L3LG83), Asb5 (TURVEL_R00470, A0A7L3LH07), Ifi35_1 (TURVEL_R14154, A0A7L3LIF5), Asb7 (TURVEL_R13286, A0A7L3LIQ9), Fbxo5 (TURVEL_R11223, A0A7L3LK15), Rnf185 (TURVEL_R08963, A0A7L3LK44), Klhl22 (TURVEL_R05965, A0A7L3LKT0), Rnf2 (TURVEL_R08880, A0A7L3LKT4), Klhl36 (TURVEL_R11981, A0A7L3LKV2), Rnf152 (TURVEL_R03930, A0A7L3LL08), Dtx3l_1 (TURVEL_R11510, A0A7L3LL59), Asb13 (TURVEL_R10603, A0A7L3LLC4), Ddb1_1 (TURVEL_R14010, A0A7L3LLY5), Socs5 (TURVEL_R00136, A0A7L3LM10), Cul2 (TURVEL_R02522, A0A7L3LMS5), Dtx2 (TURVEL_R09255, A0A7L3LMS7), Uba6 (TURVEL_R01661, A0A7L3LN53), Hecw1 (TURVEL_R08365, A0A7L3LNI9), Ubr2 (TURVEL_R02521, A0A7L3LNX6), Traf6 (TURVEL_R12918, A0A7L3LNY9), Rnf20 (TURVEL_R10375, A0A7L3LP46), Cul5 (TURVEL_R07285, A0A7L3LPA8), Mib2_0 (TURVEL_R05240, A0A7L3LPI9), Uhrf2 (TURVEL_R07829, A0A7L3LPR2), Asb12 (TURVEL_R04510, A0A7L3LQ58), Ubr1 (TURVEL_R09076, A0A7L3LRL9), Tiparp (TURVEL_R09180, A0A7L3LS40), Cul4a (TURVEL_R10842, A0A7L3LSN6), Ube4a (TURVEL_R10199, A0A7L3LSR8), Rnf114 (TURVEL_R08661, A0A7L3LSX6), Asb4 (TURVEL_R09294, A0A7L3LTF8), Fbxo43 (TURVEL_R05711, A0A7L3LTG0), Cblb (TURVEL_R00378, A0A7L3LU96), Trip12 (TURVEL_R02529, A0A7L3LUB5), Znrf3 (TURVEL_R05087, A0A7L3LUC4), Fbxo25 (TURVEL_R04917, A0A7L3LUG8), Socs6 (TURVEL_R01306, A0A7L3LVQ0), Rnf146 (TURVEL_R02630, A0A7L3LVX5), Socs1_1 (TURVEL_R00650, A0A7L3LWA1), Asb6 (TURVEL_R01193, A0A7L3LWJ9), Sh3rf3 (TURVEL_R05906, A0A7L3LWT5), Socs4 (TURVEL_R07533, A0A7L3LX58), Cul3 (TURVEL_R04578, A0A7L3LXF5), Cish (TURVEL_R03231, A0A7L3LY03), March11 (TURVEL_R01667, A0A7L3LY17), Ubac1 (TURVEL_R03814, A0A7L3LYB2), Spsb3 (TURVEL_R08146, A0A7L3LYR1), Mkrn1 (TURVEL_R07897, A0A7L3LYU6), Rnf138 (TURVEL_R11862, A0A7L3LYY4), Klhl25 (TURVEL_R08648, A0A7L3LZ12), Asb14 (TURVEL_R04150, A0A7L3LZ16), Cul4b (TURVEL_R07093, A0A7L3LZ51), Socs3 (TURVEL_R04121, A0A7L3LZP5), Wsb2 (TURVEL_R13309, A0A7L3M019), Fbxo32 (TURVEL_R00327, A0A7L3M0B0), Rnf166 (TURVEL_R04035, A0A7L3M1Z6)
